Organism: Leptospira kirschneri str. 200802841. Proteins placed by automatic annotation (unreviewed entries).

Member: UDP-glucose 4-epimerase (EC 5.1.3.2). Genes: galE (LEP1GSC131_4334, A0A828Y5N0)
  UDP-alpha-D-glucose = UDP-alpha-D-galactose [RHEA:22168]

Pathway: galactose metabolism (carbohydrate metabolism) in Leptospira kirschneri str. 200802841.
